Glycerol degradation via glycerol kinase pathway in Labeo rohita

Class: Polyol metabolism. Proteins placed by automatic annotation (unreviewed entries).

Sub-pathway: sn-glycerol 3-phosphate from glycerol
Step 1 of 1: glycerol kinase (EC 2.7.1.30). Genes: ROHU_015342 (A0A498NPW3)
  glycerol + ATP = sn-glycerol 3-phosphate + ADP + H(+) [RHEA:21644]

Not placed at a step:
Other members. Genes: ROHU_035842 (A0A498L380), ROHU_021197 (A0A498MYH9), ROHU_005451 (A0A498NAP2)
